Other types of O-glycan biosynthesis - Poecilia formosa (Amazon molly)
KEGG pathway pfor00514
Organism: Poecilia formosa (Amazon molly) (Eukaryotes > Animals > Fishes > other Teleostei)
Derived from the reference map by orthology, which does not show that the pathway is active here.
Class: Metabolism > Glycan biosynthesis and metabolism

Reactions
UDP-alpha-D-galactose + Procollagen 5-hydroxy-L-lysine <=> UDP + 5-(D-Galactosyloxy)-L-lysine-procollagen (R03380, EC 2.4.1.50). Catalysed by collagen beta-1,O-galactosyltransferase: colgalt2b (103142535), cercam (103147890), colgalt1a (103152014), 103154147; lysyl hydroxylase/galactosyltransferase/glucosyltransferase: plod3 (103129610).
UDP-glucose + 5-(D-Galactosyloxy)-L-lysine-procollagen <=> UDP + 1,2-D-Glucosyl-5-D-(galactosyloxy)-L-lysine-procollagen (R04491, EC 2.4.1.66). Catalysed by lysyl hydroxylase/galactosyltransferase/glucosyltransferase: plod3.
UDP-N-acetyl-D-galactosamine + [Protein]-L-serine <=> UDP + Tn antigen (R05907, EC 2.4.1.41). Catalysed by polypeptide N-acetylgalactosaminyltransferase: galnt8 (103129398), 103132895, galnt11 (103133278), 103134354, 103134357, galnt12 (103135034), galnt4 (103135035), galnt2 (103136486), galnt17 (103138283), 103138882, galnt18b (103139475), galnt1 (103140877), 103141166, 103141168, galnt9 (103141400), 103142469, galnt14 (103146758), 103147816, 103147822, galnt16 (103150045), galnt5 (103150585), galnt13 (103150590), 103152880, 103152882, galnt7 (103153623), 107837928.
UDP-D-galactose + Tn antigen <=> UDP + Thomsen-Friedenreich antigen (R05908, EC 2.4.1.122). Catalysed by glycoprotein-N-acetylgalactosamine 3-beta-galactosyltransferase: c1galt1la (103141141), c1galt1a (103142407), c1galt1lb (103147663); C1GALT1-specific chaperone 1: c1galt1c1 (103150189).
Dolichyl phosphate D-mannose + [Protein]-L-serine <=> Dolichyl phosphate + G13027 (R07620, EC 2.4.1.109). Catalysed by dolichyl-phosphate-mannose-protein mannosyltransferase: pomt2 (103136148), pomt1 (103156290).
UDP-D-xylose + G13051 <=> UDP + G03532 (R09290, EC 2.4.2.42). Catalysed by UDP-D-xylose:beta-D-glucoside alpha-1,3-D-xylosyltransferase: gxylt2 (103129785), gxylt1a (103134430), gxylt1b (103156817).
GDP-L-fucose + [Protein]-L-serine <=> GDP + G13052 (R09295, EC 2.4.1.221). Catalysed by peptide-O-fucosyltransferase: 103140753, 103140756, pofut1 (103150217), 107832873.
UDP-N-acetyl-D-glucosamine + G13052 <=> UDP + G13053 (R09296, EC 2.4.1.222). Catalysed by fringe: mfng (103136457), lfng (103142244), rfng (103142448).
CMP-N-acetylneuraminate + G13054 <=> CMP + G05914 (R09297, EC 2.4.3.6). Catalysed by N-acetyllactosaminide alpha-2,3-sialyltransferase (sialyltransferase 6): st3gal3b (103149558).
CMP-N-acetylneuraminate + G13054 <=> CMP + G10982 (R09298, EC 2.4.3.1). Catalysed by beta-galactoside alpha-2,6-sialyltransferase (sialyltransferase 1): st6gal1 (103131043); beta-galactoside alpha-2,6-sialyltransferase (sialyltransferase 2): st6gal2a (103140339).
UDP-D-galactose + G13053 <=> UDP + G13054 (R09299, EC 2.4.1.-). Catalysed by beta-1,4-galactosyltransferase 1: 103130223, 103131055, 103131056, 103135266, b4galt1l (103155973); beta-1,4-galactosyltransferase 2: b4galt2 (103135710); beta-1,4-galactosyltransferase 3: b4galt3 (103149650), 103155289.
UDP-N-acetyl-D-glucosamine + [Protein]-L-serine <=> UDP + G12573 (R09304, EC 2.4.1.255). Catalysed by protein O-GlcNAc transferase: ogt.1 (103135630); EGF domain-specific O-GlcNAc transferase: eogt (103152912).
UDP-D-glucose + [Protein]-L-serine <=> UDP + G13051 (R09315, EC 2.4.1.376). Catalysed by EGF-domain serine glucosyl/xylosyltransferase: poglut1 (103156859).
UDP-D-xylose + G03532 <=> UDP + G10913 (R12637, EC 2.4.2.62). Catalysed by xylosyl alpha-1,3-xylosyltransferase: xxylt1 (103130648).

Other genes on the map
103135634: alpha-(1,3)-fucosyltransferase 11 [K11257; EC 2.4.1.221]
